One subsystem of Roseitalea-porphyridii (paromita98/RECONSTRUCTION-OF-GENOME-SCALE-METABOLIC-MODEL), a genome-scale metabolic model of Roseitalea porphyridii: 4 reactions.

1. alpha-ribazole 5-phosphate phosphatase, EC 3.1.3.73
   H2O + alpha-Ribazole 5'-phosphate -> Phosphate + alpha-Ribazole  (cytosol)

2. Adenosylcobalamin 5'-phosphate synthase, EC 2.7.8.26
   alpha-Ribazole + Adenosylcobinamide-GDP <-> H+ + GMP + Calomide  (cytosol)

3. adenosylcobinamide-GDP ribazoletransferase, EC 2.7.8.26
   Adenosylcobinamide-GDP + N1-(5-Phospho-alpha-D-ribosyl)-5-hydroxybenzimidazole -> H+ + GMP + Coalpha-[alpha-(5-hydroxybenzimidazolyl)]-Cobeta-adenosylcobamide 5'-phosphate  (cytosol)

4. adenosylcobalamin/?-ribazole phosphatase, EC 3.1.3.73
   H2O + Coalpha-[alpha-(5-hydroxybenzimidazolyl)]-Cobeta-adenosylcobamide 5'-phosphate -> Phosphate + Coalpha-[alpha-(5-hydroxybenzimidazolyl)]-Cobeta-adenosylcobamide  (cytosol)

Subsystem: phenyl adenosylcobamide biosynthesis from adenosylcobinamide-GDP